Protein translocation > peroxisome > importomer translocation system
Salvia bowleyana, MapMan bin assignment (PLAZA 5.0)

Identifier: 23.4.1
Parent bin: Protein translocation > peroxisome
Child terms with annotated genes: Protein translocation > peroxisome > importomer translocation system > cargo-receptor system (1); Protein translocation > peroxisome > importomer translocation system > cargo-receptor docking complex (2); Protein translocation > peroxisome > importomer translocation system > receptor monoubiquitination system (5); Protein translocation > peroxisome > importomer translocation system > receptor polyubiquitination system (3); Protein translocation > peroxisome > importomer translocation system > receptor export system (3)

Protein translocation > peroxisome > importomer translocation system > cargo-receptor system (1):
- SalBow8G2465

Protein translocation > peroxisome > importomer translocation system > cargo-receptor docking complex (2):
SalBow5G2324, SalBow5G2758

Protein translocation > peroxisome > importomer translocation system > receptor monoubiquitination system (5):
SalBow1G3276 SalBow1G4375 SalBow4G0289 SalBow6G5574 SalBow7G2009

Protein translocation > peroxisome > importomer translocation system > receptor polyubiquitination system (3):
SalBow2G1269, SalBow4G2055, SalBow7G1474

Protein translocation > peroxisome > importomer translocation system > receptor export system (3):
SalBow5G0607 SalBow7G0065 SalBow7G2869
